UMP biosynthesis via salvage pathway in Microcaecilia unicolor

Class: Pyrimidine metabolism. Proteins placed by automatic annotation (unreviewed entries).

Sub-pathway: UMP from uridine
Step 1 of 1: uridine/cytidine kinase (EC 2.7.1.48). Genes: LOC115466983 (A0A6P7XPI7), UCK2 (A0A6P7YHL4), UCKL1 (A0A6P7YT82)
  uridine + ATP = UMP + ADP + H(+) [RHEA:16825]
  cytidine + ATP = CMP + ADP + H(+) [RHEA:24674]
Step 1 of 1: uridine/cytidine kinase (EC 2.7.1.48). Genes: UCK1 (A0A6P7Y808), UCK2 (A0A6P7YBU5)
  cytidine + ATP = CMP + ADP + H(+) [RHEA:24674]
  uridine + ATP = UMP + ADP + H(+) [RHEA:16825]

Sub-pathway: uracil from uridine (phosphorylase route)
Step 1 of 1: uridine phosphorylase (EC 2.4.2.3); pyrimidine-nucleoside phosphorylase (EC 2.4.2.2). Genes: UPP1 (A0A6P7YQ23)
  uridine + phosphate = alpha-D-ribose 1-phosphate + uracil [RHEA:24388]
